EMBL GEMs Paenibacillus beijingensis DSM 24997: Vitamins and Cofactor Biosynthesis
Organism: Paenibacillus beijingensis DSM 24997
9 reactions and 8 genes.
The model file names no subsystems; reactions are grouped by the subsystem or pathway that their identifiers have in BiGG, VMH, KEGG or MetaCyc, so a group may be only a fragment of its pathway.

reaction | equation | compartment | EC | gene rule | PMID
FUTS: Futalosine synthase | Chorismate + H+ + IMP + Phosphoenolpyruvate => CO2 + 2 Phosphate + Pyruvate + Futalosine | cytosol | - | WP_045672595.1 | -
FUTH: Futalosine hydrolase | H2O + Futalosine => Hypoxanthine + De-hypoxanthine futalosine | cytosol | 3.2.2.26 | WP_082084254.1 | -
DHXFUTC: Dehypoxanthinylfutalosine cyclase | 2 S-Adenosyl-L-methionine + 2 Flavodoxin reduced + De-hypoxanthine futalosine => 2 5'-Deoxyadenosine + 2 Flavodoxin semi oxidized + 2 L-Methionine + Cyclic de-hypoxanthine futalosine | cytosol | - | WP_045671184.1 or WP_045671250.1 | -
DHNAS: 1,4-dihydroxy-6-naphthoate synthase | Cyclic de-hypoxanthine futalosine => 1,4-Dihydroxy-2-naphthoate + D-Glyceraldehyde | cytosol | - | WP_045672168.1 | -
HMPK2: Hydroxymethylpyrimidine kinase (CTP) | 4-Amino-5-hydroxymethyl-2-methylpyrimidine + CTP => 4-Amino-2-methyl-5-phosphomethylpyrimidine + CDP + H+ | cytosol | - | WP_045669042.1 | -
HMPK3: Hydroxymethylpyrimidine kinase (UTP) | 4-Amino-5-hydroxymethyl-2-methylpyrimidine + UTP => 4-Amino-2-methyl-5-phosphomethylpyrimidine + H+ + UDP | cytosol | - | WP_045669042.1 | -
HMPK4: Hydroxymethylpyrimidine kinase (GTP) | 4-Amino-5-hydroxymethyl-2-methylpyrimidine + GTP => 4-Amino-2-methyl-5-phosphomethylpyrimidine + GDP + H+ | cytosol | - | WP_045669042.1 | -
MTHFR: 5,10-methylenetetrahydrofolate reductase (FADH2) | FADH2 + H+ + 5,10-Methylenetetrahydrofolate => 5-Methyltetrahydrofolate + FAD | cytosol | 1.7.99.5 | WP_045673498.1 | -
PPNCL: Phosphopantothenate-cysteine ligase | D-4'-Phosphopantothenate + CTP + L-Cysteine => N-((R)-4-Phosphopantothenoyl)-L-cysteine + CDP + H+ + Phosphate | cytosol | 6.3.2.5 | WP_045671881.1 | -

Genes: WP_045672168.1, WP_045671184.1, WP_045671250.1, WP_082084254.1, WP_045672595.1, WP_045669042.1, WP_045673498.1, WP_045671881.1